soybean saponin I biosynthesis

Organism: Zea mays Ki11
Source: MaizeGDB_E2P2_Ki11 E2P2 pathway table (computationally predicted pathway/genome database)

Reaction steps:
1. (3S)-2,3-epoxy-2,3-dihydrosqualene => β-amyrin (EC 5.4.99.39; RXN-7570)
   enzyme: beta-amyrin synthase, encoded by Zm00030ab029960, Zm00030ab201780
2. β-amyrin + a reduced two electron carrier + dioxygen => 24-hydroxy-β-amyrin + an oxidized electron carrier + H2O (EC 1.14.99.43; RXN-8082)
   no enzyme is linked to this step in the database
3. H+ + 24-hydroxy-β-amyrin + NADPH + dioxygen => soyasapogenol B + NADP+ + H2O (EC 1.14.13; RXN-8085)
   no enzyme is linked to this step in the database
4. H+ + β-amyrin + NADPH + dioxygen => sophoradiol + NADP+ + H2O (EC 1.14.13; RXN-8083)
   no enzyme is linked to this step in the database
   follows step 1
5. sophoradiol + a reduced two electron carrier + dioxygen => soyasapogenol B + an oxidized electron carrier + H2O (EC 1.14.99.43; RXN-8084)
   no enzyme is linked to this step in the database
6. UDP-α-D-glucuronate + soyasapogenol B => H+ + UDP + soyasapogenol B-3-O-β-glucuronide (EC 2.4.1.262; RXN-8086)
   no enzyme is linked to this step in the database
   follows step 3
7. UDP-α-D-galactose + soyasapogenol B-3-O-β-glucuronide => H+ + UDP + soyasaponin III (EC 2.4.1.272; RXN-12319)
   no enzyme is linked to this step in the database
8. UDP-β-L-rhamnose + soyasaponin III => H+ + UDP + soyasaponin I (EC 2.4.1.273; RXN-12320)
   enzyme: soyasaponin III rhamnosyltransferase, encoded by Zm00030ab051410, Zm00030ab105540, Zm00030ab107700, Zm00030ab129570, Zm00030ab146610, Zm00030ab146630, Zm00030ab146640, Zm00030ab303760

Genes (10): Zm00030ab029960, Zm00030ab201780, Zm00030ab051410, Zm00030ab105540, Zm00030ab107700, Zm00030ab129570, Zm00030ab146610, Zm00030ab146630, Zm00030ab146640, Zm00030ab303760

Identifier: PWY-5203
Pathway class: Triterpenoid Biosynthesis
Linked pathways: (3S)-2,3-epoxy-2,3-dihydrosqualene -> α-amyrin biosynthesis -> lupeol biosynthesis -> epoxysqualene biosynthesis
Evidence in the reference record: computational

Summary (from the reference record of this pathway):
General background: Saponins are glycosides of triterpenoid (this pathway) or steroidal aglycones (phytosterol biosynthesis (plants)) with a varying number of sugar side chains. Saponins are especially enriched in plant epidermal cells forming a protective surfactant that forms a soapy froth when mixed with water [PMID 12188349]. Found among a wide variety of plants legumes constitute a major source of saponins [PMID 12644640]. The saponins isolated from soybean and other legumes, also referred to as soyasaponins, are derived from triterpenoid aglycones such as soyasapogenol A, B, E, medicagenic acid, hederagenin and bayogenin which have been identified through metabolic profiling [PMID 11830145]. Saponins possess a number of biological activities that have been intensively investigated over the last few decades. Extracts of plants rich on saponins have been demonstrated to have allelopathic, antiflammatory, hemolytic, cholesterol lowering [PMID 10540988] and anticancer properties [PMID 15134504] but are also known to reduce the digestibility in ruminants [PMID 8726748] [PMID 10552705] and to be generally toxic to cold blooded animals and insects. The diversity in conjugation of saponins increases the biological activity of those compounds compared to their aglycone (sapogenin) complements [PMID 11344312]. In addition, saponin has been successfully tested as a cleaning agent for remediation of heavy metal contaminated soils [PMID 12365835]. However, the physiological significance of saponins in plants remains poorly understood and requires further research. About the pathway: The first committed step in the biosynthesis of triterpenoid saponins is the cyclization of 2,3-oxidosqualene, a common intermediate in the biosynthesis of terpenoids that marks both a branching point for phytosterols and triterpenoid biosyntheses [PMID 11510484] and primary (sterols) and secondary (triterpenoids) metabolism [PMID 9746369]. The reaction is carried out by a specific oxidosqualene cyclase (OSC), i.e. β-amyrin synthase (bAS) that catalyzes the formation of β-amyrin and is inducible upon treatment with methyljasmonate [PMID 12721381]. β-amyrin is the central compound that represents another branch point in the saponin biosynthesis and can be converted into at least five different triterpenoid aglycones in legumes [PMID 12492844].The cyclization of 2,3-oxidosqualene can generate more than 80 different skeleton types leading to tetra- and pentacyclic compounds via multiple (8-10) asymmetric centres in one single enzymatic step [PMID 14751299]. That clearly indicates the high stereospecificity of the enzyme involved in a series of intermediate reactions which mechanism has been thoroughly investigated [PMID 9746369]. The further decoration of β-amyrin towards the synthesis of soyasaponins involves hydroxylation and glycosylation reactions. In analogy to a series of similar oxidative reactions involved in the biosynthesis of brassinosteroids (brassinosteroid biosynthesis I, brassinosteroid biosynthesis II) the involvement of cytochrome P450 dependent monooxygenases have been expected for the formation of soysaponin [PMID 12644640] [PMID 14751299]. Just recently the characterization of a 24-hydroxylase being able to hydroxylate both β-amyrin to form olean-12-ene-3beta,24-diol and sophoradiol to generate soyasapogenol B has been reported [PMID 16478469]. The other steps of the pathway (C-22-hydroxylation) leading to soyasapogenol and/or relevant intermediates are also anticipated to be carried out by cytochrome P450's. The remaining reaction of the pathway concerns the attachment of glucuronic acid to the sapogenin leading to the formation of soyasapogenol B-3-O-β-glucuronide, the first step in a series of glycosylations that have not yet been experimentally distinguished. The catalyzing enzyme UDP-glucuronic acid:soyasapogenol glucuronosyltransferase (UGASGT) has been isolated from Glycine max and remains so far the only characterized glycosylation enzyme in the saponin biosynthesis [PMID 12172845].
